Organism: Microbacterium laevaniformans. Proteins placed by automatic annotation (unreviewed entries).

Sub-pathway: L-seryl-tRNA(Sec) from L-serine and tRNA(Sec)
Step 1 of 1: serine--tRNA ligase (EC 6.1.1.11). Genes: serS (Mlaev_02739, A0A150H7D1)
  tRNA(Sec) + L-serine + ATP = L-seryl-tRNA(Sec) + AMP + diphosphate + H(+) [RHEA:42580]
  tRNA(Ser) + L-serine + ATP = L-seryl-tRNA(Ser) + AMP + diphosphate + H(+) [RHEA:12292]

Pathway: selenocysteinyl-tRNA(Sec) biosynthesis (aminoacyl-trna biosynthesis) in Microbacterium laevaniformans.
